Organism: Oryza sativa Japonica Group
Source: PlantRegMap (part 3 of 3)
Method: promoter motif matches that lie in conserved elements or pass the FunTFBS conservation filter

Targets with a motif in a conserved element, continued:
LOC_Os06g12590, LOC_Os12g04980, LOC_Os04g02560, LOC_Os04g49260, LOC_Os03g49524, LOC_Os02g04970, LOC_Os07g47570, LOC_Os10g34470, LOC_Os08g34910, LOC_Os03g02270, LOC_Os03g21900, LOC_Os01g66240, LOC_Os07g01320, LOC_Os03g30670, LOC_Os01g10010, LOC_Os01g47100, LOC_Os02g30600, LOC_Os04g53170, LOC_Os08g01840, LOC_Os01g56990, LOC_Os09g36930, LOC_Os01g73130, LOC_Os03g52640, LOC_Os02g41590, LOC_Os12g07060,
LOC_Os01g64480, LOC_Os10g21479, LOC_Os01g59320, LOC_Os05g30790, LOC_Os03g24290, LOC_Os09g36250, LOC_Os12g39650, LOC_Os05g11810, LOC_Os01g01369, LOC_Os07g06410, LOC_Os09g29840, LOC_Os05g33020, LOC_Os11g31100, LOC_Os03g10420, LOC_Os12g05640, LOC_Os01g69120, LOC_Os03g15810, LOC_Os05g05500, LOC_Os11g45250, LOC_Os06g42810, LOC_Os04g44110, LOC_Os03g27770, LOC_Os01g47630, LOC_Os04g52300, LOC_Os03g58470,
LOC_Os04g46370, LOC_Os12g38650, LOC_Os11g02640, LOC_Os09g38300, LOC_Os03g57750, LOC_Os10g35170, LOC_Os06g11180, LOC_Os06g05350, LOC_Os02g46700, LOC_Os02g18660, LOC_Os08g01770, LOC_Os05g46280, LOC_Os04g40750, LOC_Os07g44940, LOC_Os01g54424, LOC_Os06g12050, LOC_Os06g51500, LOC_Os11g47130, LOC_Os07g39760, LOC_Os02g24340, LOC_Os11g28980, LOC_Os11g13940, LOC_Os01g57450, LOC_Os02g35890, LOC_Os04g38630,
LOC_Os02g35220, LOC_Os05g03620, LOC_Os02g41630, LOC_Os06g14750, LOC_Os05g22970, LOC_Os09g36180, LOC_Os09g28380, LOC_Os07g10830, LOC_Os07g47380, LOC_Os04g42010, LOC_Os05g47630, LOC_Os01g11980, LOC_Os04g38250, LOC_Os08g36700, LOC_Os11g43550, LOC_Os03g59310, LOC_Os01g05500, LOC_Os04g43140, LOC_Os03g11770, LOC_Os09g38750, LOC_Os01g26070, LOC_Os03g35920, LOC_Os01g47480, LOC_Os10g36610, LOC_Os09g34330,
LOC_Os06g45140, LOC_Os05g04160, LOC_Os09g21780, LOC_Os02g35170, LOC_Os02g48122, LOC_Os03g29730, LOC_Os07g08780, LOC_Os03g14410, LOC_Os03g24430, LOC_Os12g13900, LOC_Os01g34080, LOC_Os12g37730, LOC_Os03g11220, LOC_Os04g44290, LOC_Os02g03140, LOC_Os02g43840, LOC_Os10g42170, LOC_Os01g68440, LOC_Os03g04560, LOC_Os05g13520, LOC_Os02g34570, LOC_Os09g36950, LOC_Os03g04169, LOC_Os04g45940, LOC_Os08g42020,
LOC_Os02g56219, LOC_Os11g15570, LOC_Os05g08414, LOC_Os03g21480, LOC_Os06g39250, LOC_Os01g16340, LOC_Os04g39970, LOC_Os06g05740, LOC_Os01g61830, LOC_Os04g37520, LOC_Os02g36530, LOC_Os01g23970, LOC_Os02g53950, LOC_Os01g32140, LOC_Os04g43580, LOC_Os12g01480, LOC_Os06g06730, LOC_Os07g03418, LOC_Os09g31482, LOC_Os07g10590, LOC_Os02g44900, LOC_Os08g06230, LOC_Os02g45090, LOC_Os03g18470, LOC_Os02g17990,
LOC_Os04g57810, LOC_Os05g44390, LOC_Os03g25380, LOC_Os09g28050, LOC_Os03g56670, LOC_Os01g21880, LOC_Os07g45320, LOC_Os04g53620, LOC_Os12g43140, LOC_Os04g51770, LOC_Os01g65310, LOC_Os04g39700, LOC_Os03g27110, LOC_Os05g15800, LOC_Os10g30870, LOC_Os09g31190, LOC_Os08g02640, LOC_Os11g07030, LOC_Os01g52250, LOC_Os02g16500, LOC_Os05g07030, LOC_Os02g52900, LOC_Os04g34030, LOC_Os01g36690, LOC_Os01g20000,
LOC_Os01g12480, LOC_Os01g67210, LOC_Os07g06890, LOC_Os02g09690, LOC_Os01g47550, LOC_Os09g34214, LOC_Os06g39650, LOC_Os12g38610, LOC_Os08g38610, LOC_Os12g07480, LOC_Os01g40650, LOC_Os10g22580, LOC_Os01g66200, LOC_Os09g12500, LOC_Os10g39110, LOC_Os03g02540, LOC_Os06g02120, LOC_Os05g46270, LOC_Os05g13650, LOC_Os01g73750, LOC_Os05g02400, LOC_Os02g47830, LOC_Os07g38160, LOC_Os02g27790, LOC_Os02g39060,
LOC_Os02g36860, LOC_Os05g19280, LOC_Os06g48750, LOC_Os04g43922, LOC_Os02g49810, LOC_Os06g12060, LOC_Os07g23710, LOC_Os06g13020, LOC_Os12g42090, LOC_Os02g26900, LOC_Os01g53190, LOC_Os01g08580, LOC_Os03g52620, LOC_Os04g52130, LOC_Os01g39870, LOC_Os09g38020, LOC_Os10g07010, LOC_Os05g32070, LOC_Os01g53170, LOC_Os12g31380, LOC_Os05g03160, ChrUn.fgenesh.gene.85, LOC_Os09g32080, LOC_Os03g52630, LOC_Os02g06860,
LOC_Os03g59264, LOC_Os01g31810, LOC_Os10g26070, LOC_Os01g68324, LOC_Os04g53340, LOC_Os02g08190, LOC_Os04g52060, LOC_Os10g31790, LOC_Os12g40770, LOC_Os02g03230, LOC_Os05g05220, LOC_Os12g04000, LOC_Os06g08710, LOC_Os02g06560, LOC_Os10g37060, LOC_Os02g16670, LOC_Os02g12850, LOC_Os01g54880, LOC_Os06g47350, LOC_Os06g13010, LOC_Os01g05860, LOC_Os12g05380, LOC_Os10g32920, LOC_Os12g03960, LOC_Os04g56910,
LOC_Os03g18480, LOC_Os02g09150, LOC_Os03g27290, LOC_Os04g46620, LOC_Os03g20590, LOC_Os02g27769, LOC_Os06g13000, LOC_Os11g32480, LOC_Os01g34260, LOC_Os02g55630, LOC_Os05g06460, LOC_Os02g33140, LOC_Os05g40130, LOC_Os03g52450, LOC_Os08g02080, LOC_Os01g14926, LOC_Os07g10400, LOC_Os07g46370, LOC_Os06g40790, LOC_Os03g56241, LOC_Os06g36930, LOC_Os01g42370, LOC_Os01g52630, LOC_Os04g58600, LOC_Os10g37410,
LOC_Os11g08980, LOC_Os11g06000, LOC_Os09g08379, LOC_Os03g24440, LOC_Os07g44640, LOC_Os11g01890, LOC_Os02g57510, LOC_Os12g30620, LOC_Os04g54930, LOC_Os04g01910, LOC_Os01g67550, LOC_Os02g49790, LOC_Os03g08250, LOC_Os07g10660, LOC_Os08g05770, LOC_Os03g08800, LOC_Os04g40900, LOC_Os09g24220, LOC_Os10g25200, LOC_Os03g59690, LOC_Os06g27860, LOC_Os01g31860, LOC_Os07g12650, LOC_Os03g21940, LOC_Os01g67570,
LOC_Os02g57470, LOC_Os04g10370, LOC_Os06g39660, LOC_Os04g44550, LOC_Os08g41740, LOC_Os06g12070, LOC_Os09g36510, LOC_Os06g07090, LOC_Os02g17850, LOC_Os06g09540, LOC_Os11g25030, LOC_Os02g03250, LOC_Os12g37490, LOC_Os04g14510, LOC_Os06g41750, LOC_Os02g18920, LOC_Os03g18500, LOC_Os02g25020, LOC_Os09g18280, LOC_Os01g16930, LOC_Os06g16440, LOC_Os04g44060, LOC_Os02g48470, LOC_Os04g30910, LOC_Os02g53130,
LOC_Os03g44820, LOC_Os12g41670, LOC_Os02g02950, LOC_Os12g24250, LOC_Os04g54420, LOC_Os04g40320, LOC_Os03g18000, LOC_Os01g21520, LOC_Os02g03930, LOC_Os04g35200, LOC_Os01g36840, LOC_Os10g39190, LOC_Os02g19510, LOC_Os03g07340, LOC_Os02g09880, LOC_Os04g51240, LOC_Os02g03880, LOC_Os03g60400, LOC_Os02g03440, LOC_Os12g05180, LOC_Os07g46750, LOC_Os11g35320, LOC_Os04g48140, LOC_Os02g07740, LOC_Os12g09080,
LOC_Os09g24570, LOC_Os04g51180, LOC_Os03g08700, LOC_Os01g24590, LOC_Os03g50720, LOC_Os01g62620, LOC_Os01g53240, LOC_Os02g48660, LOC_Os06g40020, LOC_Os01g66230, LOC_Os06g47880, LOC_Os02g07250, LOC_Os06g30020, LOC_Os11g06680, LOC_Os02g29060, LOC_Os03g22780, LOC_Os09g10670, LOC_Os10g25210, LOC_Os08g31270, LOC_Os11g34330, LOC_Os04g33280, LOC_Os07g39530, LOC_Os03g56300, LOC_Os12g09390, LOC_Os01g56910,
LOC_Os05g46290, LOC_Os10g42950, LOC_Os07g36170, LOC_Os03g26250, LOC_Os02g56210, LOC_Os06g47630, LOC_Os03g46190, LOC_Os06g13070, LOC_Os05g48200, LOC_Os03g03910, LOC_Os04g53670, LOC_Os03g50780, LOC_Os02g53880, LOC_Os03g25820, LOC_Os08g35470, LOC_Os05g13960, LOC_Os01g27530, LOC_Os04g35280, LOC_Os02g36360, LOC_Os06g48660, LOC_Os12g05430, LOC_Os10g10175, LOC_Os06g20500, LOC_Os06g08810, LOC_Os01g42950,
LOC_Os08g14220, LOC_Os04g58130, LOC_Os12g37780, LOC_Os04g56440, LOC_Os08g16740, LOC_Os10g17470, LOC_Os03g14810, LOC_Os03g11130, LOC_Os04g51900, LOC_Os09g15389, LOC_Os09g25590, LOC_Os09g12600, LOC_Os01g57580, LOC_Os11g06030, LOC_Os03g12300, LOC_Os11g34200, LOC_Os01g06390, LOC_Os07g49530, LOC_Os01g59340, LOC_Os05g50480, LOC_Os06g41110, LOC_Os09g10280, LOC_Os01g53180, LOC_Os07g02280, LOC_Os02g08400,
LOC_Os01g12930, LOC_Os02g47790, LOC_Os04g59030, LOC_Os02g02570, LOC_Os02g56190, LOC_Os01g55320, LOC_Os11g44430, LOC_Os04g35260, LOC_Os09g09460, LOC_Os06g12680, LOC_Os06g36040, LOC_Os07g12640, LOC_Os04g43720, LOC_Os05g13950, LOC_Os07g07709, LOC_Os03g61030, LOC_Os12g10690, LOC_Os07g32890, LOC_Os02g50350, LOC_Os10g35140, LOC_Os02g40430, LOC_Os02g30100, LOC_Os05g15260, LOC_Os08g16910, LOC_Os06g40570,
LOC_Os01g08820, LOC_Os07g03160, LOC_Os02g56960, LOC_Os03g44880, LOC_Os03g04420, LOC_Os03g48960, LOC_Os11g08880, LOC_Os03g02544, LOC_Os04g38750, LOC_Os12g17840, LOC_Os01g54960, LOC_Os07g06440, LOC_Os10g20235, LOC_Os03g54030, LOC_Os02g57030, LOC_Os11g42290, LOC_Os01g73790, LOC_Os02g46120, LOC_Os02g52380, LOC_Os02g01380, LOC_Os02g18620, LOC_Os04g46170, LOC_Os04g55700, LOC_Os02g54580, LOC_Os02g28040,
LOC_Os11g37190, LOC_Os01g61044, LOC_Os07g13590, LOC_Os07g46300, LOC_Os02g35630, LOC_Os11g27300, LOC_Os01g07880, LOC_Os02g46720, LOC_Os01g48380, LOC_Os06g22654, LOC_Os10g39590, LOC_Os11g36700, LOC_Os02g13910, LOC_Os04g01980, LOC_Os01g13250, LOC_Os02g09590, LOC_Os04g35760, LOC_Os01g61210, LOC_Os12g40279, LOC_Os03g49160, LOC_Os06g37640, LOC_Os05g41760, LOC_Os01g21590, LOC_Os04g39450, LOC_Os01g57900,
LOC_Os03g38520, LOC_Os03g17600, LOC_Os09g10620, LOC_Os01g65750, LOC_Os05g51080, LOC_Os05g29000, LOC_Os05g32730, LOC_Os02g53440, LOC_Os11g44560, LOC_Os01g58230, LOC_Os10g30860, LOC_Os03g50620, LOC_Os05g29676, LOC_Os07g33670, LOC_Os01g72980, LOC_Os03g12790, LOC_Os05g03550, LOC_Os02g33610, LOC_Os05g41530, LOC_Os04g48840, LOC_Os01g56870, LOC_Os02g14590, LOC_Os06g04150, LOC_Os02g56910, LOC_Os11g01180,
LOC_Os05g48260, LOC_Os05g41480, LOC_Os07g12110, LOC_Os03g14530, LOC_Os07g44570, LOC_Os09g38030, LOC_Os01g39134, LOC_Os08g41690, LOC_Os06g06420, LOC_Os03g53270, LOC_Os01g13520, LOC_Os02g32460, LOC_Os08g06040, LOC_Os01g03510, LOC_Os01g55170, LOC_Os07g09530, LOC_Os12g04200, LOC_Os02g19170, LOC_Os10g35190, LOC_Os12g41930, LOC_Os08g02390, LOC_Os07g42450, LOC_Os05g16250, LOC_Os01g42710, LOC_Os01g61170,
LOC_Os10g17454, LOC_Os07g08180, LOC_Os06g06720, LOC_Os08g28200, LOC_Os02g03030, LOC_Os03g52760, LOC_Os07g38150, LOC_Os02g13330, LOC_Os03g19760, LOC_Os07g42950, LOC_Os07g29440, LOC_Os09g15810, LOC_Os01g27820, LOC_Os11g31570, LOC_Os03g17084, LOC_Os02g15850, LOC_Os11g11340, LOC_Os03g55360, LOC_Os08g23780, LOC_Os01g51270, LOC_Os09g39590, LOC_Os02g42470, LOC_Os08g05290, LOC_Os09g24440, LOC_Os03g14020,
LOC_Os12g27640, LOC_Os04g47140, LOC_Os05g06380, LOC_Os09g30190, LOC_Os01g04860, LOC_Os11g08740, LOC_Os07g07530, LOC_Os11g24500, LOC_Os02g02990, LOC_Os03g49450, LOC_Os01g56969, LOC_Os04g34930, LOC_Os08g33920, LOC_Os06g42140, LOC_Os03g60080, LOC_Os09g32440, LOC_Os09g24860, LOC_Os06g12940, LOC_Os01g04110, LOC_Os01g56460, LOC_Os02g48060, LOC_Os07g36830, LOC_Os01g29790, LOC_Os02g34350, LOC_Os03g61690,
LOC_Os08g25090, LOC_Os11g13680, LOC_Os02g47650, LOC_Os02g35150, LOC_Os08g42170, LOC_Os06g47834, LOC_Os03g41612, LOC_Os03g42480, LOC_Os03g30770, LOC_Os06g16980, LOC_Os10g30590, LOC_Os03g09830, LOC_Os06g04722, LOC_Os07g11440, LOC_Os03g63554, LOC_Os03g19375, LOC_Os03g45800, LOC_Os09g21320, LOC_Os07g02120, LOC_Os07g34390, LOC_Os11g31120, LOC_Os03g55330, LOC_Os12g01574, LOC_Os03g13190, LOC_Os03g45250,
LOC_Os03g50570, LOC_Os06g10810, LOC_Os08g05660, LOC_Os06g49530, LOC_Os02g55250, LOC_Os09g27690, LOC_Os03g57090, LOC_Os09g32240, LOC_Os11g39670, LOC_Os11g02800, LOC_Os07g37240, LOC_Os03g16090, LOC_Os09g39550, LOC_Os05g06310, LOC_Os11g16420, LOC_Os08g16600, LOC_Os01g47810, LOC_Os06g47320, LOC_Os09g39594, ChrUn.fgenesh.gene.68, LOC_Os04g21470, LOC_Os03g62420, LOC_Os03g05520, LOC_Os04g26890, LOC_Os07g45100,
LOC_Os02g02350, LOC_Os08g44180, LOC_Os03g13750, LOC_Os04g35060, LOC_Os03g04260, LOC_Os04g24530, LOC_Os12g17830, LOC_Os10g30620, LOC_Os11g03530, LOC_Os04g36850, LOC_Os07g41660, LOC_Os08g34130, LOC_Os03g57190, LOC_Os03g59160, LOC_Os12g40130, LOC_Os06g03600, LOC_Os08g02130, LOC_Os11g19180, LOC_Os06g24370, LOC_Os01g56640, LOC_Os07g38630, LOC_Os06g49870, LOC_Os12g38670, LOC_Os02g06500, LOC_Os02g55270,
LOC_Os05g08570, LOC_Os03g08410, LOC_Os03g11690, LOC_Os02g40420, LOC_Os07g04180, LOC_Os07g46610, LOC_Os08g34870, LOC_Os05g41250, LOC_Os04g33810, LOC_Os09g28019, LOC_Os03g44260, LOC_Os04g24520, LOC_Os03g06810, LOC_Os06g41990, LOC_Os06g47410, LOC_Os05g01920, LOC_Os08g44240, LOC_Os02g41560, LOC_Os01g48810, LOC_Os11g27530, LOC_Os05g37050, LOC_Os07g09620, LOC_Os07g27650, LOC_Os07g46440, LOC_Os10g27450,
LOC_Os08g36750, LOC_Os01g58470, LOC_Os10g24850, LOC_Os01g73234, LOC_Os04g17130, LOC_Os03g10160, LOC_Os01g49460, LOC_Os03g63420, LOC_Os01g32560, LOC_Os04g14860, LOC_Os05g44030, LOC_Os01g08510, LOC_Os05g22670, LOC_Os03g62480, LOC_Os06g29310, LOC_Os10g02509, LOC_Os03g53220, LOC_Os01g58510, LOC_Os02g09500, LOC_Os10g08590, LOC_Os02g45920, LOC_Os05g28720, LOC_Os01g47270, LOC_Os09g38350, LOC_Os09g25945,
LOC_Os04g02690, LOC_Os08g15080, LOC_Os04g31804, LOC_Os10g34990, LOC_Os03g05040, LOC_Os01g58080, LOC_Os02g43960, LOC_Os01g33060, LOC_Os08g05550, LOC_Os08g21330, LOC_Os01g65260, LOC_Os05g32710, LOC_Os07g05580, LOC_Os06g12640, LOC_Os05g05580, LOC_Os09g39640, LOC_Os03g61470, LOC_Os03g52940, LOC_Os09g20310, LOC_Os07g41330, LOC_Os01g37850, LOC_Os10g35160, LOC_Os01g64360, LOC_Os01g13730, LOC_Os02g13360,
LOC_Os02g03310, LOC_Os04g34100, LOC_Os02g14710, LOC_Os05g25060, LOC_Os04g51792, LOC_Os09g22550, LOC_Os07g27870, LOC_Os07g37220, LOC_Os05g43690, LOC_Os02g14860, LOC_Os03g08030, LOC_Os06g13650, LOC_Os03g07350, LOC_Os01g73500, LOC_Os02g06480, LOC_Os01g42040, LOC_Os06g39470, LOC_Os01g22490, LOC_Os04g37690, LOC_Os09g28810, LOC_Os01g68320, LOC_Os02g01230, LOC_Os11g04710, LOC_Os03g20830, LOC_Os03g30870,
LOC_Os06g15600, LOC_Os02g09890, LOC_Os06g33520, LOC_Os07g34730, LOC_Os12g43950, LOC_Os08g14360, LOC_Os04g47700, LOC_Os03g42060, LOC_Os04g32600, LOC_Os06g33510, LOC_Os10g06540, LOC_Os08g34750, LOC_Os05g02730, LOC_Os08g42950, LOC_Os07g05560, LOC_Os03g62100, LOC_Os04g42430, LOC_Os06g41520, LOC_Os01g62670, LOC_Os04g26870, LOC_Os09g20880, LOC_Os01g64790, LOC_Os08g28700, LOC_Os07g08120, LOC_Os03g25470,
LOC_Os12g40260, LOC_Os04g14200, LOC_Os09g35920, LOC_Os07g46520, LOC_Os12g42560, LOC_Os01g40640, LOC_Os08g15170, LOC_Os01g14320, LOC_Os06g07560, LOC_Os02g37862, LOC_Os02g50840, LOC_Os01g06000, LOC_Os12g31480, LOC_Os02g55910, LOC_Os03g27880, LOC_Os07g33100, LOC_Os03g04470, LOC_Os03g18570, LOC_Os04g31190, LOC_Os02g32930, LOC_Os02g53230, LOC_Os03g10780, LOC_Os03g46530, LOC_Os07g25360, LOC_Os04g24610,
LOC_Os02g47570, LOC_Os03g50420, LOC_Os03g19275, LOC_Os05g05690, LOC_Os08g23730, LOC_Os06g03500, LOC_Os03g55540, LOC_Os05g06110, LOC_Os01g60190, LOC_Os01g70525, LOC_Os08g41840, LOC_Os04g31090, LOC_Os08g02410, LOC_Os10g05000, LOC_Os01g12940, LOC_Os10g31864, LOC_Os12g32820, LOC_Os10g41790, LOC_Os01g51230, LOC_Os06g46870, LOC_Os02g55140, LOC_Os01g60180, LOC_Os07g42395, LOC_Os04g42990, LOC_Os12g42150,
LOC_Os01g55090, LOC_Os03g09920, LOC_Os08g40170, LOC_Os04g21360, LOC_Os01g48490, LOC_Os11g20554, LOC_Os03g63670, LOC_Os06g49520, LOC_Os11g36940, LOC_Os03g31240, LOC_Os01g48220, LOC_Os05g44350, LOC_Os02g10380, LOC_Os01g59060, ChrUn.fgenesh.gene.27, LOC_Os03g02730, LOC_Os02g14900, LOC_Os01g38030, LOC_Os02g19850, LOC_Os01g14960, LOC_Os02g17650, LOC_Os08g16840, LOC_Os07g22450, LOC_Os03g59670, LOC_Os01g36390,
LOC_Os01g11780, LOC_Os06g17830, LOC_Os09g35900, LOC_Os03g19020, LOC_Os07g47580, LOC_Os08g37290, LOC_Os03g04300, LOC_Os01g10240, LOC_Os04g44540, LOC_Os02g57020, LOC_Os01g68524, LOC_Os01g42490, LOC_Os06g27920, LOC_Os08g08740, LOC_Os03g11200, LOC_Os09g34160, LOC_Os07g41570, LOC_Os01g06550, LOC_Os03g04590, LOC_Os08g27100, LOC_Os06g09679, LOC_Os07g46800, LOC_Os02g48360, LOC_Os03g44530, LOC_Os01g01500,
LOC_Os03g60910, LOC_Os03g42710, LOC_Os01g09500, LOC_Os10g06670, LOC_Os07g35860, LOC_Os10g09240, LOC_Os01g09460, LOC_Os07g08170, LOC_Os08g25380, LOC_Os03g25550, LOC_Os02g13900, LOC_Os03g61210, LOC_Os05g31160, LOC_Os04g32090, LOC_Os02g50400, LOC_Os08g24760, LOC_Os10g34030, LOC_Os05g25930, LOC_Os03g49485, LOC_Os02g08180, LOC_Os11g04050, LOC_Os03g50300, LOC_Os04g54410, LOC_Os10g13800, LOC_Os01g17010,
LOC_Os05g34040, LOC_Os08g34040, LOC_Os04g49110, LOC_Os01g13670, LOC_Os06g13060, LOC_Os04g35080, LOC_Os01g62040, LOC_Os08g05540, LOC_Os10g28700, LOC_Os07g49390, LOC_Os07g36460, LOC_Os01g48280, LOC_Os05g38460, LOC_Os06g47690, LOC_Os07g33470, LOC_Os03g14260, LOC_Os01g64380, LOC_Os03g11990, LOC_Os01g67670, LOC_Os10g40490, LOC_Os05g42290, LOC_Os02g24740, LOC_Os09g27250, LOC_Os07g42610, LOC_Os07g47300,
LOC_Os06g18160, LOC_Os03g52870, LOC_Os03g13984, LOC_Os04g51360, LOC_Os02g03730, LOC_Os03g52570, LOC_Os11g37990, LOC_Os12g32250, LOC_Os12g17550, LOC_Os02g56260, LOC_Os10g21020, LOC_Os09g24560, LOC_Os04g38400, LOC_Os02g41780, LOC_Os03g10260, LOC_Os08g08230, LOC_Os12g01580, LOC_Os01g12310, LOC_Os07g38100, LOC_Os01g59510, LOC_Os06g21410, LOC_Os05g49320, LOC_Os09g32430, LOC_Os02g03760, LOC_Os05g49960,
LOC_Os08g38320, LOC_Os05g19590, LOC_Os01g41630, LOC_Os08g08420, LOC_Os03g03870, LOC_Os04g24410, LOC_Os07g42800, LOC_Os09g11230, LOC_Os01g54620, LOC_Os03g62690, LOC_Os03g17450, LOC_Os10g05940, LOC_Os07g47530, LOC_Os01g53460, LOC_Os11g29700, LOC_Os04g50760, LOC_Os03g57300, LOC_Os01g13080, LOC_Os10g41000, LOC_Os01g70920, LOC_Os05g45900, LOC_Os03g11040, LOC_Os01g29760, LOC_Os03g61019, LOC_Os01g65320,
LOC_Os07g26740, LOC_Os12g39070, LOC_Os02g53620, LOC_Os02g16560, LOC_Os02g54290, LOC_Os03g64060, LOC_Os03g15033, LOC_Os02g43600, LOC_Os05g48940, LOC_Os07g25710, LOC_Os09g24640, LOC_Os02g10220, LOC_Os12g36800, LOC_Os07g08790, LOC_Os05g48620, LOC_Os09g31280, LOC_Os04g21720, LOC_Os07g37680, LOC_Os01g09246, LOC_Os11g13850, LOC_Os05g04210, LOC_Os05g38040, LOC_Os05g38190, LOC_Os04g50212, LOC_Os03g16480,
LOC_Os11g20500, LOC_Os03g45910, LOC_Os09g32800, LOC_Os05g44900, LOC_Os04g31270, LOC_Os06g08500, LOC_Os08g03390, LOC_Os07g32880, LOC_Os12g34500, LOC_Os10g20630, LOC_Os12g28300, LOC_Os05g46220, LOC_Os01g03650, LOC_Os07g09590, LOC_Os05g07700, LOC_Os09g39380, LOC_Os10g40410, LOC_Os02g13500, LOC_Os06g24500, LOC_Os07g43420, LOC_Os07g41950, LOC_Os03g61480, LOC_Os10g30070, LOC_Os05g33460, LOC_Os04g58780,
LOC_Os11g43530, LOC_Os03g22450, LOC_Os11g34750, LOC_Os03g48904, LOC_Os03g57070, LOC_Os09g29990, LOC_Os08g14900, LOC_Os09g28560, LOC_Os04g41280, LOC_Os08g12850, LOC_Os12g33580, LOC_Os02g26140, LOC_Os12g41500, LOC_Os01g15550, LOC_Os10g36680, LOC_Os07g42400, LOC_Os06g48600, LOC_Os05g08440, LOC_Os01g44250, LOC_Os06g09380, LOC_Os07g05680, LOC_Os10g03430, LOC_Os10g07420, ChrSy.fgenesh.gene.8, LOC_Os02g01930,
LOC_Os05g40180, LOC_Os07g34360, LOC_Os02g10150, LOC_Os06g11640, LOC_Os03g37970, LOC_Os01g53440, LOC_Os09g34130, LOC_Os08g35750, LOC_Os03g58510, LOC_Os03g53740, LOC_Os03g24200, LOC_Os01g22500, LOC_Os06g50910, LOC_Os03g56620, LOC_Os04g02000, LOC_Os12g08220, LOC_Os01g32710, LOC_Os02g44470, LOC_Os11g01594, LOC_Os04g47640, LOC_Os12g07140, LOC_Os05g38390, LOC_Os09g31180, LOC_Os08g04440, LOC_Os02g06340,
LOC_Os04g31870, LOC_Os01g48190, LOC_Os11g05370, LOC_Os08g25830, LOC_Os02g12860, LOC_Os04g53330, LOC_Os07g34740, LOC_Os01g64880, LOC_Os01g61370, LOC_Os09g09450, LOC_Os04g17064, LOC_Os10g08850, LOC_Os04g57190, LOC_Os04g41580, LOC_Os03g05430, LOC_Os07g31430, LOC_Os01g43390, LOC_Os03g58520, LOC_Os03g52400, LOC_Os04g47270, LOC_Os10g42280, LOC_Os01g38660, LOC_Os04g50208, LOC_Os04g01520, LOC_Os03g55450,
LOC_Os03g24770, LOC_Os01g22990, LOC_Os01g14110, LOC_Os06g10220, LOC_Os04g44830, LOC_Os12g13530, LOC_Os03g10820, LOC_Os06g04190, LOC_Os01g08310, LOC_Os06g29430, LOC_Os03g55490, LOC_Os02g21870, LOC_Os04g51280, LOC_Os02g43490, LOC_Os02g06440, LOC_Os02g57780, LOC_Os01g59070, LOC_Os03g04750, LOC_Os06g17100, LOC_Os08g36760, LOC_Os06g47290, LOC_Os07g44700, LOC_Os03g18520, LOC_Os01g03660, LOC_Os02g57210,
LOC_Os06g31060, LOC_Os03g62070, LOC_Os06g12360, LOC_Os05g07130, LOC_Os02g44690, LOC_Os09g34190, LOC_Os03g40930, LOC_Os01g43510, LOC_Os03g06410, LOC_Os07g05190, LOC_Os07g22534, LOC_Os05g32140, LOC_Os08g09180, LOC_Os09g36190, LOC_Os03g61340, LOC_Os10g06600, LOC_Os07g01200, LOC_Os03g17610, LOC_Os08g38730, LOC_Os05g30010, LOC_Os01g11260, LOC_Os12g34874, LOC_Os02g31140, LOC_Os02g38480, LOC_Os08g15050,
LOC_Os04g51960, LOC_Os11g01210, LOC_Os02g47040, LOC_Os01g41600, LOC_Os12g31560, LOC_Os08g25390, LOC_Os04g54850, LOC_Os09g03580, LOC_Os11g40030, LOC_Os03g44500, LOC_Os02g44480, LOC_Os08g31340, LOC_Os03g36700, LOC_Os10g40510, LOC_Os05g01994, LOC_Os02g48690, LOC_Os08g35180, LOC_Os03g22320, LOC_Os03g11890, LOC_Os01g05250, LOC_Os10g11340, LOC_Os10g27120, LOC_Os07g48790, LOC_Os09g12560, LOC_Os05g40300,
LOC_Os02g43810, LOC_Os02g09750, LOC_Os03g17590, LOC_Os04g12480, LOC_Os01g63910, LOC_Os05g50380, LOC_Os06g37440, LOC_Os01g64920, LOC_Os09g29750, LOC_Os03g21800, LOC_Os09g36820, LOC_Os08g29150, LOC_Os03g59710, LOC_Os02g11020, LOC_Os01g25890, LOC_Os09g34100, LOC_Os05g33050, LOC_Os12g04424, LOC_Os03g32090, LOC_Os07g45195, LOC_Os11g02964, LOC_Os12g01922, LOC_Os02g57500, LOC_Os10g42439, LOC_Os02g39740,
LOC_Os07g04530, LOC_Os03g58720, LOC_Os07g03328, LOC_Os12g31000, LOC_Os09g27850, LOC_Os02g50110, LOC_Os05g45270, LOC_Os12g43590, LOC_Os04g51630, LOC_Os07g18760, LOC_Os03g08450, LOC_Os12g25860, LOC_Os04g02670, LOC_Os04g58970, LOC_Os03g17520, LOC_Os08g36410, LOC_Os03g57870, LOC_Os01g69090, LOC_Os03g59060, LOC_Os01g54340, LOC_Os03g02410, LOC_Os01g60650, LOC_Os11g13970, LOC_Os05g05720, LOC_Os11g44930,
LOC_Os12g04130, LOC_Os07g41190, LOC_Os07g12250, LOC_Os01g49290, LOC_Os07g25420, LOC_Os07g37550, LOC_Os01g42960, LOC_Os04g39050, LOC_Os05g41720, LOC_Os01g46250, LOC_Os12g24620, LOC_Os02g39320, LOC_Os02g07060, LOC_Os07g28710, LOC_Os03g03610, LOC_Os05g48340, LOC_Os09g13600, LOC_Os01g47430, LOC_Os02g11030, LOC_Os04g38480, LOC_Os09g04490, LOC_Os07g02960, LOC_Os01g50622, LOC_Os01g40600, LOC_Os05g41300,
LOC_Os07g47650, LOC_Os03g37490, LOC_Os04g34970, LOC_Os08g42540, LOC_Os08g39050, LOC_Os12g37890, LOC_Os02g49570, LOC_Os07g33340, LOC_Os06g51140, LOC_Os05g07270, LOC_Os01g51154, LOC_Os03g62230, LOC_Os03g59550, LOC_Os03g21980, LOC_Os07g44410, LOC_Os09g25640, LOC_Os08g07020, LOC_Os06g45770, LOC_Os11g16560, LOC_Os09g38400, LOC_Os04g42600, LOC_Os02g46839, LOC_Os04g52420, LOC_Os04g56320, LOC_Os08g29370,
LOC_Os12g06650, LOC_Os12g37620, LOC_Os04g36720, LOC_Os08g29390, LOC_Os02g32960, LOC_Os01g73620, LOC_Os04g22060, LOC_Os12g03880, LOC_Os03g29810, LOC_Os04g44780, LOC_Os09g39090, LOC_Os04g31910, LOC_Os01g12270, LOC_Os02g09440, LOC_Os01g17000, LOC_Os01g63950, LOC_Os05g32850, LOC_Os02g03420, LOC_Os01g62810, LOC_Os03g54170, LOC_Os06g06410, LOC_Os06g09840, LOC_Os09g32976, LOC_Os11g11520, LOC_Os12g38620,
LOC_Os08g42780, LOC_Os01g04510, LOC_Os08g40890, LOC_Os02g35060, LOC_Os06g10400, LOC_Os04g18800, LOC_Os05g45560, LOC_Os03g59020, LOC_Os04g37960, LOC_Os12g32284, LOC_Os03g56970, LOC_Os03g11660, LOC_Os07g36900, LOC_Os01g49490, LOC_Os03g18020, LOC_Os01g54900, LOC_Os01g11600, LOC_Os11g04440, LOC_Os09g21790, LOC_Os01g16970, LOC_Os04g08060, LOC_Os01g45200, LOC_Os02g15760, LOC_Os05g07690, LOC_Os04g55860,
LOC_Os01g70450, LOC_Os02g40830, LOC_Os03g54880, LOC_Os01g01030, LOC_Os08g40210, LOC_Os07g38360, LOC_Os01g67750, LOC_Os03g14915

Regulon: LOC_Os01g12440 targets
Family: ERF
